One subsystem of EMBL GEMs Siansivirga zeaxanthinifaciens CC SAMT 1, a genome-scale metabolic model of Siansivirga zeaxanthinifaciens CC SAMT 1: 4 reactions and 1 gene.
The model file names no subsystems; reactions are grouped by the subsystem or pathway that their identifiers have in BiGG, VMH, KEGG or MetaCyc, so a group may be only a fragment of its pathway.

- FADH2 + O2 + 4-Hydroxyphenylacetate => FAD + H2O + 3-4-Dihydroxyphenylacetate in the cytosol. 4 hydroxyphenylacetate 3 monooxygenase FADH2 (EC 1.14.14.9), no gene assigned.
- O2 + 3-4-Dihydroxyphenylacetate => H+ + 2-Hydroxy-5-carboxymethylmuconate-Semialdehyde in the cytosol. 3 4 dihydroxyphenylacetate 2 3 dioxygenase (EC 1.13.11.15), no gene assigned.
- 5-Carboxymethyl-2-hydroxymuconate => 5-Carboxy-2-oxohept-3-enedioate in the cytosol. 5 carboxymethyl 2 hydroxymuconate delta isomerase (EC 5.3.3.10), no gene assigned.
- H+ + 5-Carboxy-2-oxohept-3-enedioate => CO2 + 2-Hydroxyhepta-2-4-dienedioate in the cytosol. 5 carboxy 2 oxohept 3 enedioate decarboxylation, encoded by WP_044638658.1.

Subsystem: 4 hydroxyphenylacetate catabolism